Organism: Enhydra lutris kenyoni. Proteins placed by automatic annotation (unreviewed entries).

Sub-pathway: protein N(6)-(lipoyl)lysine from octanoyl-[acyl-carrier-protein]
Step 1 of 2: lipoyl(octanoyl) transferase (EC 2.3.1.181). Genes: LOC111159508 (A0A2Y9L2C1)
  octanoyl-[ACP] + L-lysyl-[protein] = N(6)-octanoyl-L-lysyl-[protein] + holo-[ACP] + H(+) [RHEA:17665]
Step 2 of 2: lipoyl synthase (EC 2.8.1.8). Genes: LOC111148983 (A0A2Y9JKF5)
  [[Fe-S] cluster scaffold protein carrying a second [4Fe-4S](2+) cluster] + N(6)-octanoyl-L-lysyl-[protein] + 2 oxidized [2Fe-2S]-[ferredoxin] + 2 S-adenosyl-L-methionine + 4 H(+) = [[Fe-S] cluster scaffold protein] + N(6)-[(R)-dihydrolipoyl]-L-lysyl-[protein] + 4 Fe(3+) + 2 hydrogen sulfide + 2 5'-deoxyadenosine + 2 L-methionine + 2 reduced [2Fe-2S]-[ferredoxin] [RHEA:16585]

Pathway: protein lipoylation via endogenous pathway (protein modification) in Enhydra lutris kenyoni.
